Organism: Jiangella anatolica. Proteins placed by automatic annotation (unreviewed entries).

Sub-pathway: L-threonine from L-aspartate
Step 1 of 5: aspartate kinase (EC 2.7.2.4). Genes: C1I92_11780 (A0A2W2C5U5)
  L-aspartate + ATP = 4-phospho-L-aspartate + ADP [RHEA:23776]
Step 2 of 5: aspartate-semialdehyde dehydrogenase (EC 1.2.1.11). Genes: asd (C1I92_11785, A0A2W2BEC7)
  L-aspartate 4-semialdehyde + phosphate + NADP(+) = 4-phospho-L-aspartate + NADPH + H(+) [RHEA:24284]
Step 3 of 5: homoserine dehydrogenase (EC 1.1.1.3). Genes: C1I92_04010 (A0A2W2C116)
  L-homoserine + NAD(+) = L-aspartate 4-semialdehyde + NADH + H(+) [RHEA:15757]
  L-homoserine + NADP(+) = L-aspartate 4-semialdehyde + NADPH + H(+) [RHEA:15761]
Step 4 of 5: homoserine kinase (EC 2.7.1.39). Genes: thrB (C1I92_04000, A0A2W2CJZ1)
  L-homoserine + ATP = O-phospho-L-homoserine + ADP + H(+) [RHEA:13985]
Step 5 of 5: threonine synthase (EC 4.2.3.1). Genes: C1I92_04005 (A0A2W2CBY3)
  O-phospho-L-homoserine + H2O = L-threonine + phosphate [RHEA:10840]

Pathway: L-threonine biosynthesis (amino-acid biosynthesis) in Jiangella anatolica.
